MapMan bin: Lipid metabolism > fatty acid biosynthesis > mitochondrial fatty acid synthase (mtFAS) system > enoyl-ACP reductase (mtER)
Species: Citrus clementina
Database: MapMan bin assignment (PLAZA 5.0)
Identifier: 5.1.5.7
Parent bin: Lipid metabolism > fatty acid biosynthesis > mitochondrial fatty acid synthase (mtFAS) system

Genes assigned to this bin (1):
- LOC18034845 (enoyl-[acyl-carrier-protein] reductase, mitochondrial)
